Organism: Natronobacterium lacisalsi AJ5. Proteins placed by automatic annotation (unreviewed entries).

Sub-pathway: acetate and pyruvate from L-glutamate
Step 1 of 4: methylaspartate mutase (EC 5.4.99.1). Genes: glmE (C445_15681, M0LCB0), glmS (C445_15686, M0LEA0)
  (2S,3S)-3-methyl-L-aspartate = L-glutamate [RHEA:12857]
Step 2 of 4: methylaspartate ammonia-lyase (EC 4.3.1.2). Genes: C445_15676 (M0LB19)
  (2S,3S)-3-methyl-L-aspartate = mesaconate + NH4(+) [RHEA:12829]

Pathway: L-glutamate degradation via mesaconate pathway (amino-acid degradation) in Natronobacterium lacisalsi AJ5.
